Pentose and glucuronate interconversion in Nostoc minutum NIES-26

Class: Carbohydrate metabolism. Proteins placed by automatic annotation (unreviewed entries).

Member: glucuronate isomerase (EC 5.3.1.12). Genes: uxaC (A6770_29245, A0A367QG00)
  aldehydo-D-galacturonate = keto-D-tagaturonate [RHEA:27702]
  D-glucuronate = D-fructuronate [RHEA:13049]
